Protein homeostasis > ubiquitin-proteasome system > ubiquitin-fold protein conjugation > Cullin-based ubiquitylation complexes > CUL3-BTB E3 ubiquitin ligase complexes > scaffold component CUL3
Eragrostis curvula, MapMan bin assignment (PLAZA 5.0)

Identifier: 19.2.2.8.2.1
Parent bin: Protein homeostasis > ubiquitin-proteasome system > ubiquitin-fold protein conjugation > Cullin-based ubiquitylation complexes > CUL3-BTB E3 ubiquitin ligase complexes

Genes assigned to this bin (2):
- EJB05_20033
- EJB05_09418
